Organism: Oryza sativa ssp. indica
Source: MapMan bin assignment (PLAZA 5.0)

Genes assigned to this bin (2):
- OsR498G0307377100.01
- OsR498G0100283100.01

MapMan bin: RNA biosynthesis > transcriptional regulation > transcription factor (DPB3)
Identifier: 15.5.48
Parent bin: RNA biosynthesis > transcriptional regulation
